Organism: Qipengyuania oceanensis. Proteins placed by automatic annotation (unreviewed entries).

Sub-pathway: D-alanine from L-alanine
Step 1 of 1: alanine racemase (EC 5.1.1.1). Genes: alr (GRI48_01600, A0A844Y9Y0)
  L-alanine = D-alanine [RHEA:20249]

Pathway: D-alanine biosynthesis (amino-acid biosynthesis) in Qipengyuania oceanensis.
